Redox Metabolism in Geodermatophilus soli DSM 45843
Subsystem of EMBL GEMs Geodermatophilus soli DSM 45843, a genome-scale metabolic model of Geodermatophilus soli DSM 45843. It holds 5 reactions and 6 genes.
The model file names no subsystems; reactions are grouped by the subsystem or pathway that their identifiers have in BiGG, VMH, KEGG or MetaCyc, so a group may be only a fragment of its pathway.

reaction | equation | compartment | EC | gene rule | PMID
BMNMSHS | Mycothiol (reduced) + Bimane → 2 H+ + Bimane conjugated mycothiol (mtb) | cytosol | - | - | -
CIGAMS: Cys-1D-myo-inositol 2-deoxy-D-glucopyranoside synthase | ATP + L-Cysteine + 1D-myo-inositol 2-deoxy-D-glucopyranoside → AMP + 2 H+ + Diphosphate + Cys-1D-myo-inositol 2-deoxy-D-glucopyranoside | cytosol | - | WP_091241433.1 | -
NO | Nitric oxide + Superoxide anion → Nitrate | cytosol | - | - | -
PRDX: Peroxidase (multiple substrates) | Hydrogen peroxide + Methanol → Formaldehyde + 2 H2O | cytosol | 1.11.1.7 | WP_091247690.1 | -
ALDD1: Aldehyde dehydrogenase  formaldehyde  NAD | Formaldehyde + H2O + Nicotinamide adenine dinucleotide → Formate + 2 H+ + Nicotinamide adenine dinucleotide - reduced | cytosol | 1.2.1.46 | WP_091239495.1 or WP_091240958.1 or WP_091243500.1 or WP_091249368.1 | -